A KEGG organism pathway
Organism: Salicibibacter kimchii (Prokaryotes > Bacteria > Bacilli > Salicibibacter)
Projected from a reference pathway through KEGG orthologs, so not all of it need apply to this organism.
Only part of this genome's gene assignments is listed here.

Reactions:
  L-Methionine => S-Adenosyl-L-methionine. Orthophosphate + Diphosphate + S-Adenosyl-L-methionine <=> ATP + L-Methionine + H2O (R00177, EC 2.5.1.6). Catalysed by S-adenosylmethionine synthetase: DT065_08495.
  3-Dehydroshikimate => 3,5-Dehydroshikimate. 3-Dehydroshikimate + NADP+ <=> 3,5-Dehydroshikimate + NADPH + H+ (R12885, EC 1.1.1.25). Catalysed by shikimate dehydrogenase: aroE (DT065_00575).

This pathway is Biosynthesis of various plant secondary metabolites - Salicibibacter kimchii.
KEGG pathway rue00999
Class: Metabolism > Biosynthesis of other secondary metabolites
